Pyrimidine biosynthesis in Acetobacter pasteurianus IFO 3283-01

Genome GCF_000010825.1 (Alphaproteobacteria); 9 of 10 orthologous groups present.

- PyrB, Asparta (COG0540; Hte carbamoyltransferase, catalytic subunit): APA01_RS03840 (WP_003628385.1, 313 aa)
- AllB, Dihydroorotase (COG0044; EC 3.5.2.3): APA01_RS00530 (WP_012812307.1, 454 aa), APA01_RS03835 (WP_012812670.1, 430 aa), APA01_RS11015 (WP_259286383.1, 447 aa)
- PyrD, Dihydroorotate dehydrogenase (COG0167; EC 1.3.5.2): APA01_RS01270 (WP_012812380.1, 357 aa), APA01_RS07445 (WP_012813054.1, 336 aa), APA01_RS10980 (WP_014457325.1, 422 aa)
- PyrE, Orotate phosphoribosyltransferase (COG0461; EC 2.4.2.10): APA01_RS05385 (WP_012812827.1, 251 aa)
- PyrF, Orotidine-5'-phosphate decarboxylase (COG0284; EC 4.1.1.23): APA01_RS11040 (WP_014457334.1, 237 aa)
- Adk, Adenylate kinase (COG0563; EC 2.7.4.3): APA01_RS04815 (WP_003622746.1, 222 aa)
- PyrH, Uridylate kinase (COG0528; EC 2.7.4.22): APA01_RS03290 (WP_003622547.1, 245 aa)
- Ndk, Nucleoside diphosphate kinase (COG0105; EC 2.7.4.6): APA01_RS09965 (WP_035362113.1, 140 aa)
- PyrG, CTP synthase (UTP-ammonia lyase) (COG0504; EC 6.3.4.2): APA01_RS06200 (WP_003625521.1, 544 aa)
Not found in this genome: PyrC (COG0418)
